Organism: Citrobacter youngae ATCC 29220
Category: Metabolite Pathway / Metabolic
Propagated by homology from SMP0000774

Description:
2,3-Dihydroxybenzoate, also known as 2-pyrochatechuic acid or hypogallic acid, is a phenol compound found in bacteria that can be a component of siderophores. These are compounds that strongly bind iron molecules and allow them to be taken up and used by the bacteria in cases of iron scarcity. An example of a siderophore in E. coli is enterobactin, which can be produced from 2,3-dihydroxybenzoate as part of the enterobactin biosynthesis pathway. In this pathway, chorismate, which is the product of the chorismate biosynthesis pathway, is converted to isochorismate in a reaction catalyzed by isochorismate synthase. Following this, a water molecule is added to isochorismate by isochorismatase, which then removes a pyruvic acid molecule as a byproduct, and forms (2S, 3S)-2,3-dihydroxy-2,3-dihydrobenzoate. Finally, 2,3-dihydro-2,3-dihydroxybenzoate dehydrogenase catalyzes the dehydrogenation of (2S, 3S)-2,3-dihydroxy-2,3-dihydrobenzoate into 2-pyrocatechuric acid (2,3-dihydroxybenzoate), using NAD as a cofactor. 2-Pyrocatechuric acid can then be used as a part of the enterobactin biosynthesis pathway, or it can be converted to 2-carboxymuconate by blue copper oxidase cueO.

Reactions among these elements:
1. (2S,3S)-2,3-dihydroxy-2,3-dihydrobenzoate + NAD => 2-Pyrocatechuic acid + NADH + Hydrogen Ion; catalysed by 2,3-dihydro-2,3-dihydroxybenzoate dehydrogenase
2. Chorismate => isochorismate; catalysed by Isochorismate synthase

Compounds and other labels in the diagram:
(2S,3S)-2,3-dihydroxy-2,3-dihydrobenzoate; 2-Carboxymuconate; 2-Pyrocatechuic acid; Chorismate; Hydrogen Ion; isochorismate; NAD; NADH; Oxygen; Protein; Pyruvic acid; Water

Pathway: 2,3-Dihydroxybenzoate Biosynthesis (SMP0364861, PW370717)